Carbohydrate-active enzymes of one genome, by CAZy family (JGI protein ids).
Glycoside Hydrolases (GH) in 173 proteins; GlycosylTransferases (GT) in 93 proteins; Polysaccharide Lyases (PL) in 6 proteins; Carbohydrate Esterases (CE) in 10 proteins; Auxiliary Activitys (AA) in 76 proteins; Carbohydrate-Binding Modules (CBM) in 29 proteins

GH1 (2): 1721800; 1502201
GH2 (3): 1755602; 1707736; 1875841
GH3 (8): 1571608; 1761612; 1648582; 1934417; 1894667; 1521557; 713117; 1878637
GH5 (32): 2005297; 1767890; 1687801; 1576436; 106556; 669768; 652152; 200000; 1884138; 662247; 1927366; 1936312; 1687796; 1914549; 106795; 1678352; 1878652; 1788421; 1680945; 1703771; 1594521; 1687787; 1925737; 1991884; 422213; 1703753; 2020896; 2025407; 1952372; 2001276; 1930744; 1790553
GH9 (1): 1700548
GH12 (2): 1880509; 1580960
GH13 (4): 1971407; 1739577; 1900041; 1719468
GH13+GH133 (1): 1808220
GH13+GT5 (1): 1704065
GH15 (1): 1890803
GH15+CBM20 (1): 1742127
GH16 (21): 1730446; 1573941; 1875598; 1568697; 1682465; 1575299; 90204; 1927594; 1816036; 1751501; 1619355; 1727551; 1684868; 1746373; 1880334; 1990840; 2045948; 1849310; 1813346; 1770097; 2018859
GH17 (2): 1720004; 1568281
GH18 (11): 641005; 1579920; 1922140; 1922141; 1876807; 1611996; 1775779; 1875692; 2021289; 929262; 1032091
GH18+CBM5 (3): 1990936; 918945; 1578456
GH20 (3): 1890806; 1587353; 1574474
GH23 (1): 931079
GH25 (2): 1565956; 1586423
GH27 (2): 1809918; 1809939
GH28 (4): 1791847; 497773; 1922611; 1580044
GH29 (2): 1997605; 535202
GH30 (1): 986683
GH31 (4): 1902699; 1921502; 1743670; 1749544
GH35 (3): 1807780; 1796284; 1746027
GH37 (2): 1881845; 1575063
GH38 (1): 1767043
GH43 (1): 1567697
GH45 (1): 1739602
GH47 (7): 1598870; 1892829; 1917916; 1890514; 1699987; 2006153; 1592772
GH51 (6): 1987235; 1915953; 1970951; 2033254; 1809976; 2017812
GH55 (4): 1591313; 1661510; 313167; 1659779
GH63 (1): 1741212
GH71 (3): 2044465; 2044030; 1879340
GH72+CBM43 (1): 1569238
GH76 (1): 2004419
GH79 (6): 1745138; 1820924; 1802750; 2041745; 1917068; 1577610
GH85 (1): 1587827
GH92 (5): 1595819; 1992174; 1712292; 1496702; 644276
GH95 (1): 1736188
GH125 (1): 1566035
GH128 (3): 1677886; 1700801; 1579612
GH152 (1): 1977170
GH195 (2): 1894162; 1791135
GHnc (7): 1575153; 354612; 1881757; 147103; 1809583; 1907375; 1679829
GT1 (3): 1704969; 1795053; 110548
GT2 (23): 2003541; 1811995; 1305783; 1882994; 1722886; 1930982; 1959269; 1592643; 1930992; 1707612; 1606904; 826793; 1946713; 1673414; 1699812; 1733630; 1877936; 1876681; 1934267; 1725562; 1918628; 1979252; 1589731
GT3 (1): 1752322
GT4 (4): 1705504; 1735240; 2026502; 1877506
GT8 (3): 1078762; 1726283; 1572980
GT15 (3): 1703982; 1760751; 1642589
GT20 (5): 1893124; 1765476; 1788017; 1514689; 1595825
GT21 (1): 1815992
GT22 (5): 105803; 1920683; 1570035; 1879081; 1567199
GT24 (1): 1806338
GT31 (1): 1587779
GT32 (1): 1888223
GT33 (1): 1711390
GT35 (1): 754714
GT39 (3): 1746678; 1703097; 1713725
GT41 (2): 445404; 445486
GT48 (3): 1642511; 1589005; 1876043
GT49 (4): 1674763; 1878814; 1682804; 1882565
GT50 (2): 395248; 2020160
GT57 (5): 2042826; 1674788; 1566165; 2043357; 1980217
GT58 (1): 402895
GT59 (1): 1726940
GT66 (1): 1808068
GT69 (3): 1723070; 1811134; 1594433
GT76 (1): 1652517
GT90 (3): 1770037; 513713; 1877843
GTnc (10): 1575565; 1974023; 1935544; 1570104; 1796865; 1594870; 1693032; 1521056; 1505032; 1504034
PL8 (2): 1773331; 1568730
PL14 (3): 1586048; 1710394; 1930872
PL35 (1): 171957
CE4 (3): 1747057; 1672462; 2000592
CE8 (2): 1917464; 1282664
CE9 (1): 1588314
CE16 (2): 166752; 1913676
CEnc (2): 1680067; 1689031
AA1 (31): 1569599; 1993700; 1571644; 1674288; 550872; 1924451; 1569786; 1255353; 1915628; 533541; 1884019; 1644915; 1888342; 1601852; 1915653; 1915155; 1950547; 1569820; 1617256; 1613425; 2037185; 1775680; 1950500; 2009634; 1895469; 931786; 1687043; 1957554; 1224806; 1763897; 1592797
AA2 (1): 1030423
AA3 (26): 1932683; 1885201; 1882715; 1913456; 1952664; 1905369; 2042412; 1930647; 2037091; 1022767; 1878460; 1884766; 1916183; 586100; 1591144; 1916899; 1959226; 1923760; 470218; 1954575; 1906101; 1157838; 1934121; 1879455; 1920086; 1957940
AA5 (6): 409747; 2038690; 1673243; 1931050; 1938396; 1914597
AA6 (6): 1816592; 1788528; 1926297; 1583351; 1976561; 2000382
AA9 (3): 1630555; 166297; 1578941
AA14 (3): 228623; 1936096; 445797
CBM5+CBM5 (1): 1775626
CBM12 (1): 658902
CBM13 (11): 1733543; 812215; 1590156; 1651408; 1588921; 1926176; 1590283; 537933; 1938335; 235923; 1566783
CBM18+GH16 (1): 1655120
CBM21 (2): 1957863; 2026266
CBM48 (1): 1528753
CBM48+GH13 (1): 1698461
CBM50 (2): 1725596; 1783632
CBM50+CBM50 (3): 1735711; 1971459; 1935014
CBMnc (1): 1741933

The entry described above is Suillus subluteus FC464 v1.0 (Suisubl1).